# Tyrosine metabolism - Enterococcus casseliflavus
KEGG pathway ecas00350
Organism: Enterococcus casseliflavus (Prokaryotes > Bacteria > Bacilli > Enterococcus)
The steps and any description are KEGG's general ones. This genome's genes are matched to them by orthology.
Class: Metabolism > Amino acid metabolism

Reactions
* L-Tyrosine <=> 3-(4-Hydroxyphenyl)pyruvate. L-Tyrosine + 2-Oxoglutarate <=> 3-(4-Hydroxyphenyl)pyruvate + L-Glutamate (R00734, EC 2.6.1.9). Catalysed by histidinol-phosphate aminotransferase: ECBG_00101.
* Succinate semialdehyde => Succinate. Succinate semialdehyde + NAD+ + H2O <=> Succinate + NADH + H+ (R00713, EC 1.2.1.16). Catalysed by succinate-semialdehyde dehydrogenase / glutarate-semialdehyde dehydrogenase: ECBG_01073.
* Succinate semialdehyde => Succinate. Succinate semialdehyde + NADP+ + H2O <=> Succinate + NADPH + H+ (R00714, EC 1.2.1.16, 1.2.1.79). Catalysed by succinate-semialdehyde dehydrogenase / glutarate-semialdehyde dehydrogenase: ECBG_01073.
* 3,4-Dihydroxyphenylethyleneglycol <=> 3,4-Dihydroxymandelaldehyde. 3,4-Dihydroxyphenylethyleneglycol + NAD+ <=> 3,4-Dihydroxymandelaldehyde + NADH + H+ (R04880, EC 1.1.1.1). Catalysed by S-(hydroxymethyl)glutathione dehydrogenase / alcohol dehydrogenase: ECBG_00351; acetaldehyde dehydrogenase / alcohol dehydrogenase: ECBG_01601.
